NFE2L2 regulating anti-oxidant/detoxification enzymes

Organism: Canis familiaris
Source: Reactome R-CFA-9818027

Inferred computationally, by protein orthology, from the curated human pathway; names of forms and residue numbers follow that pathway's proteins.

PMID: 31549397, 28899199

Parent pathway: Nuclear events mediated by NFE2L2

Steps (the source gives no order; links and order are inferred where one step's product is used by another):

(1) PRDX1 overoxidizes
PRDX1 dimer + 2 H2O2 -> HOOS-C52-PRDX1 dimer + H2O
Compartment: cytosol
Catalyst: PRDX1 dimer, peroxidase activity (active unit: A0A8I3NHE7) (EC 1.11.1.7)
Where:
  PRDX1 dimer = complex of 2 A0A8I3NHE7
  HOOS-C52-PRDX1 dimer = complex of HOOS-C52-PRDX1 homologue A0A8I3NHE7, A0A8I3NHE7
  HOOS-C52-PRDX1 homologue A0A8I3NHE7: with L-cysteine sulfinic acid at 52
PMID: 15105503, 12714747, 12161445
Follows, from another pathway: PRDX1,2,5 catalyze TXN reduced + H2O2 => TXN oxidized + 2H2O (in Detoxification of Reactive Oxygen Species)
Leads to: step 2
Leads on, in another pathway, to: Sestrins bind overoxidized PRDX1 (in TP53 Regulates Metabolic Genes)

(2) SRXN1 reduces hyperoxidized PRDX1 dimer
HOOS-C52-PRDX1 dimer + ATP -> PPi + H+ + PRDX1 dimer + ADP
Compartment: cytosol
Catalyst: SRXN1 [endoplasmic reticulum membrane], sulfiredoxin activity (active unit: SRXN1) (EC 1.8.98.2)
PMID: 15448164, 15590625
Leads to: step 1

Members (2): A0A8I3NHE7, SRXN1